Organism: Pseudomonas agarici. Proteins placed by automatic annotation (unreviewed entries).

Sub-pathway: agmatine from L-arginine
Step 1 of 1: arginine decarboxylase (EC 4.1.1.19). Genes: speA (AWM79_19200, A0A0X1T5A7)
  L-arginine + H(+) = agmatine + CO2 [RHEA:17641]

Pathway: agmatine biosynthesis (amine and polyamine biosynthesis) in Pseudomonas agarici.
